Cell cycle organisation > mitosis and meiosis > meiotic recombination > meiotic crossover > class II interference-insensitive crossover pathway > Holliday junction resolvase (SEND1)
Triticum turgidum, MapMan bin assignment (PLAZA 5.0)

Identifier: 13.3.5.5.2.4
Parent bin: Cell cycle organisation > mitosis and meiosis > meiotic recombination > meiotic crossover > class II interference-insensitive crossover pathway

Genes assigned to this bin (2):
- TRITD7Av1G174790
- TRITD7Bv1G131650
